Organism: Pyrinomonas methylaliphatogenes. Proteins placed by automatic annotation (unreviewed entries).

Sub-pathway: XMP from IMP
Step 1 of 1: IMP dehydrogenase (EC 1.1.1.205). Genes: guaB (PYK22_02522, A0A0B6X0H7)
  IMP + NAD(+) + H2O = XMP + NADH + H(+) [RHEA:11708]

Pathway: XMP biosynthesis via de novo pathway (purine metabolism) in Pyrinomonas methylaliphatogenes.
